MapMan bin: Vesicle trafficking > multi-pathway trafficking regulation > target membrane fusion > regulation
Species: Marchantia polymorpha
Database: MapMan bin assignment (MapMan store resource 538)
Identifier: 22.5.3.2
Parent bin: Vesicle trafficking > multi-pathway trafficking regulation > target membrane fusion
Child terms with annotated genes: Vesicle trafficking > multi-pathway trafficking regulation > target membrane fusion > regulation > regulatory protein (VPS45) (1); Vesicle trafficking > multi-pathway trafficking regulation > target membrane fusion > regulation > regulatory protein (TMS) (1); Vesicle trafficking > multi-pathway trafficking regulation > target membrane fusion > regulation > regulatory ATPase (NSF/SEC18) (1); Vesicle trafficking > multi-pathway trafficking regulation > target membrane fusion > regulation > regulatory protein (alpha-SNAP/SEC17) (2)

Vesicle trafficking > multi-pathway trafficking regulation > target membrane fusion > regulation > regulatory protein (VPS45) (1):
- mapoly0133s0009

Vesicle trafficking > multi-pathway trafficking regulation > target membrane fusion > regulation > regulatory protein (TMS) (1):
- mapoly0063s0003

Vesicle trafficking > multi-pathway trafficking regulation > target membrane fusion > regulation > regulatory ATPase (NSF/SEC18) (1):
mapoly0104s0033

Vesicle trafficking > multi-pathway trafficking regulation > target membrane fusion > regulation > regulatory protein (alpha-SNAP/SEC17) (2):
mapoly0004s0238, mapoly0033s0169
